CTP biosynthesis via de novo pathway in Leifsonia naganoensis

Class: Pyrimidine metabolism. Proteins placed by automatic annotation (unreviewed entries).

Sub-pathway: UDP from UMP (UMPK route)
Step 1 of 1: UMP kinase (EC 2.7.4.22). Genes: pyrH (HNR14_003964, A0A853DVY7)
  UMP + ATP = UDP + ADP [RHEA:24400]

Sub-pathway: CTP from UDP
Step 2 of 2: CTP synthase (glutamine hydrolyzing) (EC 6.3.4.2). Genes: pyrG (HNR14_000484, A0A853DLY3)
  UTP + L-glutamine + ATP + H2O = CTP + L-glutamate + ADP + phosphate + 2 H(+) [RHEA:26426]
  L-glutamine + H2O = L-glutamate + NH4(+) [RHEA:15889]
  UTP + NH4(+) + ATP = CTP + ADP + phosphate + 2 H(+) [RHEA:16597]
